Nitrate reduction (assimilation) in Vibrio ezurae NBRC 102218

Class: Nitrogen metabolism. Proteins placed by automatic annotation (unreviewed entries).

Member: nitrite reductase (cytochrome; ammonia-forming) (EC 1.7.2.2). Genes: nrfA (VEZ01S_21_00570, U3B1T5)
  6 Fe(III)-[cytochrome c] + NH4(+) + 2 H2O = 6 Fe(II)-[cytochrome c] + nitrite + 8 H(+) [RHEA:13089]
Other members. Genes: VEZ01S_26_00230 (U3B2K4), nirB (VEZ01S_20_01010, U3CNX4)
